S-methyl-5-thio-α-D-ribose 1-phosphate degradation I

Organism: Beta vulgaris subsp. vulgaris
Source: SugarbeetCyc enzyme list, placed on PMN pathways by enzyme name (computationally predicted pathway/genome database)

Identifier: PWY-4361
Pathway class: S-methyl-5-thio-α-D-ribose 1-phosphate Degradation
Part of: L-methionine salvage cycle II (plants)
Linked pathways: S-methyl-5-thio-α-D-ribose 1-phosphate -> S-methyl-5'-thioadenosine degradation II; L-methionine -> S-adenosyl-L-methionine biosynthesis

Summary (from the reference record of this pathway):
General Background Polyamines, organic molecules with multiple amino groups, are critical for proper regulation of the cell cycle, and are synthesized in large amounts in rapidly growing cells. During polyamine synthesis L-methionine is consumed through the utilization of S-adenosyl-L-methionine (SAM), in a reaction that releases S-methyl-5'-thioadenosine (MTA) (see the pathway spermidine biosynthesis I for an example). MTA is a strong inhibitor of polyamine biosynthesis and transmethylation reactions, and its concentration is tightly regulated. This control is achieved through the methionine salvage I (bacteria and plants) pathway, where MTA is recycled through a series of reactions that convert its 5-methylthio-D-ribose moiety to L-methionine. About This Pathway The methionine salvage pathway is found in a wide variety of organisms, including bacteria, protozoa, plants and mammals. It has been partially characterized for a number of organisms, including rat [PMID 7852397, 7068632, 7007366], plants, yeast [PMID 3906034], bacteria and protozal parasites [PMID 8585735, 11443076]. The best characterized pathway is from the Gram-negative bacterium Klebsiella pneumoniae [PMID 8694776, 11371200, 9880484, 7852397, 8227039]. However, the initial steps of the methionine salvage pathway, between S-methyl-5'-thioadenosine (MTA) and 5-methylthioribulose-1-phosphate (MTRP), are different between microorganisms (such as the bacteria Klebsiella pneumoniae [PMID 8694776] and Bacillus subtilis [PMID 12022921]), protozoa (such as Giardia intestinalis and Plasmodium falciparum [PMID 2854458]) and mammalian cells. This pathway shows the methionine salvage pathway utilized by most bacteria. In all cases, MTRP is subsequently recycled to L-methionine by the same route. This metabolic differences in the first step of the pathway are being exploited for developing new drugs targeted against pathogenic microorganisms that utilize the MTA nucleosidase-MTR kinase pathway [PMID 2854458, 2153115, 1929327]. MTRP is coverted to 5-(methylthio)-2,3-dioxopentyl phosphate by the extraction of a water molecule, and the later is converted to 1,2-dihydroxy-5-(methylthio)pent-1-en-3-one by the enzyme 2,3-diketo-5-methylthiopentyl-1-phosphate enolase, which at least in some strains, such as Bacillus subtilis, is a member of the RubisCO protein family [PMID 17352497]. 1,2-dihydroxy-5-(methylthio)pent-1-en-3-one can be oxidized to 2-oxo-4-methylthiobutanoate (KMTB) non-enzymatically in the presence of air [PMID 7852397]. However, in the cell this reaction is catalyzed by the enzyme acireductone dioxygenase [Ni(II)-requiring] [PMID 11371200, 9880484]. It is yet unknown whether the non-enzymatic reaction occurs in vivo [PMID 7852397]. 1,2-dihydroxy-5-(methylthio)pent-1-en-3-one can also be oxidized to formate and 3-S-methylmercaptopropionate, which is a shunt of the methionine salvage pathway (see methylthiopropionate biosynthesis) [PMID 11371200, 9880484, 7852397]. Interestingly, the two reactions are catalyzed by enzymes that share a common polypeptide sequence and differ only in the metal ion present. The Fe-ARD enzyme catalyzes the conversion to 2-oxo-4-methylthiobutanoate, while the Ni-ARD enzyme produces 3-S-methylmercaptopropionate [PMID 12022880]. The purpose of this off-pathway reaction is yet unknown; it may, however, provide a mechanism for regulating L-methionine levels in vivo [PMID 11371200]. This Pathway in Plants: In plants, this methionine recycling pathway is known as the MTA or Yang Cycle. While studying the production of ethylene in apple fruit tissue, Baur and Yang noted that, although methionine was in quantities sufficient for the production of ethylene only for a few hours, ethylene was being produced for months. Since no volatile sulfur was detected, it was postulated that it was recycled to replenish the methionine pool. It was later shown that the methylthio group of MTA was recycled to methionine via 5'-methylthioribose (MTR) and 5'-methylthioribose-1-phosphate (MTR-1-P). It was initially thought that this methylthio group was transferred to a four carbon acceptor molecule such as homoserine to regenerate methionine. Later studies however showed that in plants, like in yeast cells, rat liver and bacterial extracts, the ribose moiety of MTA was also incorporated into the 2-aminobutyrate moiety of methionine. In animals, MTA is also recycled to methionine but not through the production of MTR. Instead, MTA is phosphorolytically cleaved by MTA phosphorylase (EC 2.4.2.28) to yield MTR-1-P. Although the participation of α-keto-γ-methylthiobutyric acid (KMB) as an intermediate in the Yang Cycle has been demonstrated in avocado extracts, little is known of the exact nature of the intermediates involved in the rest of the cycle. Key Notes on the plant Enzymes: Few enzymes have been characterized in plants for this pathway, and even fewer have been characterized with nucleic and/or protein sequences. The section of the pathway from SAM to MTR is fairly well characterized with enzymes purified from several species: methionine-adenosyltransferases (SAM), ACC synthases, MTA nucleosidases and MTR kinases. The latter part of the pathway, leading to the formation of KMB, has proven elusive. The conversion of KMB to methionine appears to occur rapidly as KMB does not seem to accumulate in plants. Recently, an enzyme from rice catalyzing the Fe2+-acireductone dioxygenase step (EC 1.13.11.54) has been isolated. This enzyme appears to have a preference for Fe2+ rather than Ni2+ suggesting the enzyme might be involved mostly in the methionine salvage I (bacteria and plants) rather than the shunt pathway producing the cytotoxic compound 3-S-methylthiopropionate (methylthiopropionate biosynthesis) [PMID 16297065]. Review: [PMID 19946895]

Reactions in order:
1. S-methyl-5-thio-α-D-ribose 1-phosphate => 5-(methylsulfanyl)-ribulose 1-phosphate (EC 5.3.1.23; 5.3.1.23-RXN)
   enzyme: 5-methylthioribose-1-phosphate isomerase, encoded by BV_004920_MAYE
2. 5-(methylsulfanyl)-ribulose 1-phosphate => 5-(methylsulfanyl)-2,3-dioxopentyl 1-phosphate + H2O (EC 4.2.1.109; R145-RXN)
   enzyme: methylthioribulose-1-phosphate dehydratase, encoded by BV7_177410_YZJH, BV4_086920_IYRX
3. 5-(methylsulfanyl)-2,3-dioxopentyl 1-phosphate => H+ + 2-hydroxy-5-(methylsulfanyl)-3-oxopent-1-enyl 1-phosphate (EC 5.3.2.5; R82-RXN)
   no enzyme is linked to this step in the database
4. 2-hydroxy-5-(methylsulfanyl)-3-oxopent-1-enyl 1-phosphate + H2O => 1,2-dihydroxy-5-(methylsulfanyl)pent-1-en-3-one + phosphate (EC 3.1.3.87; R83-RXN)
   no enzyme is linked to this step in the database
5. 1,2-dihydroxy-5-(methylsulfanyl)pent-1-en-3-one + dioxygen => H+ + 4-(methylsulfanyl)-2-oxobutanoate + formate (EC 1.13.11.54; R147-RXN)
   enzyme: 1,2-dihydroxy-5-(methylthio)pent-1-en-3-one:oxygen oxidoreductase (formate-forming), encoded by BV_002280_QSMZ, BV3_068320_PIOO
6. 2-oxoglutaramate + L-methionine <=> L-glutamine + 4-(methylsulfanyl)-2-oxobutanoate (EC 2.6.1; RXN-15650)
   enzyme: 2-oxo-4-methylthiobutanoate-glutamine aminotransferase, encoded by BV7_165550_PTTO, BV1_000130_MCGX
7. 2-oxoglutaramate + H2O => 2-oxoglutarate + ammonium (EC 3.5.1.3, 3.5.1.111; RXN-13072)
   no enzyme is linked to this step in the database

Genes (7): BV_004920_MAYE, BV7_177410_YZJH, BV4_086920_IYRX, BV_002280_QSMZ, BV3_068320_PIOO, BV7_165550_PTTO, BV1_000130_MCGX
